# Pantothenate and CoA biosynthesis - Leuconostoc citreum
KEGG pathway lci00770
Organism: Leuconostoc citreum (Prokaryotes > Bacteria > Bacilli > Leuconostoc)
Derived from the reference map by orthology, which does not show that the pathway is active here.
Class: Metabolism > Metabolism of cofactors and vitamins

Coenzyme A biosynthesis, pantothenate => CoA (module M00120, complete in this genome):
1. Pantothenate => D-4'-Phosphopantothenate. ATP + Pantothenate <=> ADP + D-4'-Phosphopantothenate (R03018, EC 2.7.1.33). Catalysed by type I pantothenate kinase: coaA (LCK_01616).
2. D-4'-Phosphopantothenate => (R)-4'-Phosphopantothenoyl-L-cysteine. CTP + D-4'-Phosphopantothenate + L-Cysteine <=> CMP + Diphosphate + (R)-4'-Phosphopantothenoyl-L-cysteine (R04231, EC 6.3.2.5). Catalysed by phosphopantothenoylcysteine decarboxylase / phosphopantothenate---cysteine ligase: coaBC (LCK_01009).
3. (R)-4'-Phosphopantothenoyl-L-cysteine => Pantetheine 4'-phosphate. (R)-4'-Phosphopantothenoyl-L-cysteine <=> Pantetheine 4'-phosphate + CO2 (R03269, EC 4.1.1.36). Catalysed by phosphopantothenoylcysteine decarboxylase / phosphopantothenate---cysteine ligase: coaBC.
4. Pantetheine 4'-phosphate <=> Dephospho-CoA. ATP + Pantetheine 4'-phosphate <=> Diphosphate + Dephospho-CoA (R03035, EC 2.7.7.3). Catalysed by pantetheine-phosphate adenylyltransferase: coaD (LCK_00491).
5. Dephospho-CoA => CoA. ATP + Dephospho-CoA <=> ADP + CoA (R00130, EC 2.7.1.24). Catalysed by dephospho-CoA kinase: coaE (LCK_00336).

Further reactions:
- 2-Dehydropantoate <=> (R)-Pantoate. (R)-Pantoate + NADP+ <=> 2-Dehydropantoate + NADPH + H+ (R02472, EC 1.1.1.169). Catalysed by 2-dehydropantoate 2-reductase: panE1 (LCK_00200), panE2 (LCK_01181).
- L-Valine <=> 3-Methyl-2-oxobutanoic acid. L-Valine + 2-Oxoglutarate <=> 3-Methyl-2-oxobutanoic acid + L-Glutamate (R01214, EC 2.6.1.42). Catalysed by branched-chain amino acid aminotransferase: ilvE (LCK_01024).
- CoA + Apo-[acyl-carrier protein] => Acyl-carrier protein + Adenosine 3',5'-bisphosphate. CoA + Apo-[acyl-carrier protein] <=> Adenosine 3',5'-bisphosphate + Acyl-carrier protein (R01625, EC 2.7.8.7). Catalysed by holo-[acyl-carrier protein] synthase: LCK_00224.
- Pyruvate => (S)-2-Acetolactate. (S)-2-Acetolactate + CO2 <=> 2 Pyruvate (R00226, EC 2.2.1.6). Catalysed by acetolactate synthase I/II/III large subunit: als (LCK_01334).
- Pantetheine => Pantetheine 4'-phosphate. ATP + Pantetheine <=> ADP + Pantetheine 4'-phosphate (R02971, EC 2.7.1.33). Catalysed by type I pantothenate kinase: coaA.
- N-((R)-Pantothenoyl)-L-cysteine => (R)-4'-Phosphopantothenoyl-L-cysteine. ATP + N-((R)-Pantothenoyl)-L-cysteine <=> ADP + (R)-4'-Phosphopantothenoyl-L-cysteine (R04391, EC 2.7.1.33). Catalysed by type I pantothenate kinase: coaA.

Modules complete in this genome:
- Coenzyme A biosynthesis, pantothenate => CoA (M00120)
